Ectoine biosynthesis in Alcanivorax profundi

Class: Amine and polyamine biosynthesis. Proteins placed by automatic annotation (unreviewed entries).

Sub-pathway: L-ectoine from L-aspartate 4-semialdehyde
Step 1 of 3: diaminobutyrate--2-oxoglutarate transaminase (EC 2.6.1.76). Genes: ectB (D4A39_15440, A0A418XU65)
  L-2,4-diaminobutanoate + 2-oxoglutarate = L-aspartate 4-semialdehyde + L-glutamate [RHEA:11160]
Step 2 of 3: diaminobutyrate acetyltransferase (EC 2.3.1.178). Genes: ectA (D4A39_15435, A0A418XU77)
  L-2,4-diaminobutanoate + acetyl-CoA = (2S)-4-acetamido-2-aminobutanoate + CoA + H(+) [RHEA:16901]
Step 3 of 3: ectoine synthase (EC 4.2.1.108). Genes: ectC (D4A39_15445, A0A418XTZ9)
  (2S)-4-acetamido-2-aminobutanoate = L-ectoine + H2O [RHEA:17281]
